Organism: Glycine soja. Proteins placed by automatic annotation (unreviewed entries).

Sub-pathway: UDP-alpha-D-xylose from UDP-alpha-D-glucuronate
Step 1 of 1: UDP-glucuronate decarboxylase (EC 4.1.1.35). Genes: D0Y65_033550 (A0A0B2RJI0), D0Y65_033551 (A0A0B2RJU8), D0Y65_039909 (A0A445GNW4), D0Y65_036591 (A0A445HFI4), D0Y65_029902 (A0A445I1C9), D0Y65_029903 (A0A445I1J7), D0Y65_032541 (A0A445IE75), D0Y65_026006 (A0A445IHW7), D0Y65_002708 (A0A445LIG0)
  UDP-alpha-D-glucuronate + H(+) = UDP-alpha-D-xylose + CO2 [RHEA:23916]

Not placed at a step:
Other members. Genes: D0Y65_052146 (A0A445FJI5), D0Y65_044694 (A0A445G0X8), D0Y65_036591 (A0A445HFK8), D0Y65_034353 (A0A445HQK8), D0Y65_025741 (A0A445IGM3), D0Y65_026006 (A0A445IHU4), D0Y65_018892 (A0A445K195), D0Y65_007832 (A0A445LF43), D0Y65_002708 (A0A445LIE8)

Pathway: UDP-alpha-D-xylose biosynthesis (nucleotide-sugar biosynthesis) in Glycine soja.
